Pathway: Fatty acid biosynthesis - Halothiobacillus diazotrophicus
KEGG pathway haz00061
Organism: Halothiobacillus diazotrophicus (Prokaryotes > Bacteria > other Gammaproteobacteria > Halothiobacillus)
Derived from the reference map by orthology, which does not show that the pathway is active here.
Class: Metabolism > Lipid metabolism

[Fatty acid biosynthesis, elongation (module M00083, complete in this genome)]
1) Acetyl-[acyl-carrier protein] + Malonyl-[acyl-carrier protein] => Acetoacetyl-[acp]. Acetyl-[acyl-carrier protein] + Malonyl-[acyl-carrier protein] <=> Acetoacetyl-[acp] + CO2 + Acyl-carrier protein (R04355, EC 2.3.1.179, 2.3.1.41). Catalysed by 3-oxoacyl-[acyl-carrier-protein] synthase I: A9404_11925, A9404_12225; 3-oxoacyl-[acyl-carrier-protein] synthase II: A9404_04235, A9404_05625, A9404_12165.
2) Acetoacetyl-[acp] <=> (3R)-3-Hydroxybutanoyl-[acyl-carrier protein]. (3R)-3-Hydroxybutanoyl-[acyl-carrier protein] + NADP+ <=> Acetoacetyl-[acp] + NADPH + H+ (R04533, EC 1.1.1.100). Catalysed by 3-oxoacyl-[acyl-carrier protein] reductase: A9404_01410, fabG (A9404_05635), A9404_12215.
3) (3R)-3-Hydroxybutanoyl-[acyl-carrier protein] <=> But-2-enoyl-[acyl-carrier protein]. (3R)-3-Hydroxybutanoyl-[acyl-carrier protein] <=> But-2-enoyl-[acyl-carrier protein] + H2O (R04428, EC 4.2.1.59). Catalysed by 3-hydroxyacyl-[acyl-carrier protein] dehydratase / trans-2-decenoyl-[acyl-carrier protein] isomerase: A9404_11930; 3-hydroxyacyl-[acyl-carrier-protein] dehydratase: A9404_00750.
4) But-2-enoyl-[acyl-carrier protein] <=> Butyryl-[acp]. Butyryl-[acp] + NAD+ <=> But-2-enoyl-[acyl-carrier protein] + NADH + H+ (R04429, EC 1.3.1.9). Catalysed by enoyl-[acyl-carrier protein] reductase I: A9404_11740. Alternatively: Butyryl-[acp] + NADP+ <=> But-2-enoyl-[acyl-carrier protein] + NADPH + H+ (R04430, EC 1.3.1.10). Catalysed by enoyl-[acyl-carrier protein] reductase I: A9404_11740.
5) Butyryl-[acp] + Malonyl-[acyl-carrier protein] => 3-Oxohexanoyl-[acp]. Butyryl-[acp] + Malonyl-[acyl-carrier protein] <=> 3-Oxohexanoyl-[acp] + CO2 + Acyl-carrier protein (R04952, EC 2.3.1.179, 2.3.1.41). Catalysed by 3-oxoacyl-[acyl-carrier-protein] synthase I: A9404_11925, A9404_12225; 3-oxoacyl-[acyl-carrier-protein] synthase II: A9404_04235, A9404_05625, A9404_12165.
6) 3-Oxohexanoyl-[acp] <=> (3R)-3-Hydroxyhexanoyl-[acyl-carrier protein]. (3R)-3-Hydroxyhexanoyl-[acyl-carrier protein] + NADP+ <=> 3-Oxohexanoyl-[acp] + NADPH + H+ (R04953, EC 1.1.1.100). Catalysed by 3-oxoacyl-[acyl-carrier protein] reductase: A9404_01410, fabG, A9404_12215.
7) (3R)-3-Hydroxyhexanoyl-[acyl-carrier protein] <=> trans-Hex-2-enoyl-[acp]. (3R)-3-Hydroxyhexanoyl-[acyl-carrier protein] <=> trans-Hex-2-enoyl-[acp] + H2O (R04954, EC 4.2.1.59). Catalysed by 3-hydroxyacyl-[acyl-carrier protein] dehydratase / trans-2-decenoyl-[acyl-carrier protein] isomerase: A9404_11930; 3-hydroxyacyl-[acyl-carrier-protein] dehydratase: A9404_00750.
8) trans-Hex-2-enoyl-[acp] <=> Hexanoyl-[acp]. Hexanoyl-[acp] + NAD+ <=> trans-Hex-2-enoyl-[acp] + NADH + H+ (R04955, EC 1.3.1.9). Catalysed by enoyl-[acyl-carrier protein] reductase I: A9404_11740. Alternatively: Hexanoyl-[acp] + NADP+ <=> trans-Hex-2-enoyl-[acp] + NADPH + H+ (R04956, EC 1.3.1.10). Catalysed by enoyl-[acyl-carrier protein] reductase I: A9404_11740.
9) Hexanoyl-[acp] + Malonyl-[acyl-carrier protein] => 3-Oxooctanoyl-[acp]. Hexanoyl-[acp] + Malonyl-[acyl-carrier protein] <=> 3-Oxooctanoyl-[acp] + CO2 + Acyl-carrier protein (R04957, EC 2.3.1.179, 2.3.1.41). Catalysed by 3-oxoacyl-[acyl-carrier-protein] synthase I: A9404_11925, A9404_12225; 3-oxoacyl-[acyl-carrier-protein] synthase II: A9404_04235, A9404_05625, A9404_12165.
10) 3-Oxooctanoyl-[acp] <=> (3R)-3-Hydroxyoctanoyl-[acyl-carrier protein]. (3R)-3-Hydroxyoctanoyl-[acyl-carrier protein] + NADP+ <=> 3-Oxooctanoyl-[acp] + NADPH + H+ (R04536, EC 1.1.1.100). Catalysed by 3-oxoacyl-[acyl-carrier protein] reductase: A9404_01410, fabG, A9404_12215.
11) (3R)-3-Hydroxyoctanoyl-[acyl-carrier protein] <=> trans-Oct-2-enoyl-[acp]. (3R)-3-Hydroxyoctanoyl-[acyl-carrier protein] <=> trans-Oct-2-enoyl-[acp] + H2O (R04537, EC 4.2.1.59). Catalysed by 3-hydroxyacyl-[acyl-carrier protein] dehydratase / trans-2-decenoyl-[acyl-carrier protein] isomerase: A9404_11930; 3-hydroxyacyl-[acyl-carrier-protein] dehydratase: A9404_00750.
12) trans-Oct-2-enoyl-[acp] <=> Octanoyl-[acp]. Octanoyl-[acp] + NAD+ <=> trans-Oct-2-enoyl-[acp] + NADH + H+ (R04958, EC 1.3.1.9). Catalysed by enoyl-[acyl-carrier protein] reductase I: A9404_11740. Alternatively: Octanoyl-[acp] + NADP+ <=> trans-Oct-2-enoyl-[acp] + NADPH + H+ (R04959, EC 1.3.1.10). Catalysed by enoyl-[acyl-carrier protein] reductase I: A9404_11740.
13) Octanoyl-[acp] + Malonyl-[acyl-carrier protein] => 3-Oxodecanoyl-[acp]. Octanoyl-[acp] + Malonyl-[acyl-carrier protein] <=> 3-Oxodecanoyl-[acp] + CO2 + Acyl-carrier protein (R04960, EC 2.3.1.179, 2.3.1.41). Catalysed by 3-oxoacyl-[acyl-carrier-protein] synthase I: A9404_11925, A9404_12225; 3-oxoacyl-[acyl-carrier-protein] synthase II: A9404_04235, A9404_05625, A9404_12165.
14) 3-Oxodecanoyl-[acp] <=> (3R)-3-Hydroxydecanoyl-[acyl-carrier protein]. (3R)-3-Hydroxydecanoyl-[acyl-carrier protein] + NADP+ <=> 3-Oxodecanoyl-[acp] + NADPH (R04534, EC 1.1.1.100). Catalysed by 3-oxoacyl-[acyl-carrier protein] reductase: A9404_01410, fabG, A9404_12215.
15) (3R)-3-Hydroxydecanoyl-[acyl-carrier protein] <=> trans-Dec-2-enoyl-[acp]. (3R)-3-Hydroxydecanoyl-[acyl-carrier protein] <=> trans-Dec-2-enoyl-[acp] + H2O (R04535, EC 4.2.1.59). Catalysed by 3-hydroxyacyl-[acyl-carrier protein] dehydratase / trans-2-decenoyl-[acyl-carrier protein] isomerase: A9404_11930; 3-hydroxyacyl-[acyl-carrier-protein] dehydratase: A9404_00750.
16) trans-Dec-2-enoyl-[acp] <=> Decanoyl-[acp]. Decanoyl-[acp] + NAD+ <=> trans-Dec-2-enoyl-[acp] + NADH + H+ (R04961, EC 1.3.1.9). Catalysed by enoyl-[acyl-carrier protein] reductase I: A9404_11740. Alternatively: Decanoyl-[acp] + NADP+ <=> trans-Dec-2-enoyl-[acp] + NADPH + H+ (R04962, EC 1.3.1.10). Catalysed by enoyl-[acyl-carrier protein] reductase I: A9404_11740.
17) Decanoyl-[acp] + Malonyl-[acyl-carrier protein] => 3-Oxododecanoyl-[acp]. Decanoyl-[acp] + Malonyl-[acyl-carrier protein] <=> 3-Oxododecanoyl-[acp] + CO2 + Acyl-carrier protein (R04963, EC 2.3.1.179, 2.3.1.41). Catalysed by 3-oxoacyl-[acyl-carrier-protein] synthase I: A9404_11925, A9404_12225; 3-oxoacyl-[acyl-carrier-protein] synthase II: A9404_04235, A9404_05625, A9404_12165.
18) 3-Oxododecanoyl-[acp] <=> (3R)-3-Hydroxydodecanoyl-[acyl-carrier protein]. (3R)-3-Hydroxydodecanoyl-[acyl-carrier protein] + NADP+ <=> 3-Oxododecanoyl-[acp] + NADPH + H+ (R04964, EC 1.1.1.100). Catalysed by 3-oxoacyl-[acyl-carrier protein] reductase: A9404_01410, fabG, A9404_12215.
19) (3R)-3-Hydroxydodecanoyl-[acyl-carrier protein] <=> trans-Dodec-2-enoyl-[acp]. (3R)-3-Hydroxydodecanoyl-[acyl-carrier protein] <=> trans-Dodec-2-enoyl-[acp] + H2O (R04965, EC 4.2.1.59). Catalysed by 3-hydroxyacyl-[acyl-carrier protein] dehydratase / trans-2-decenoyl-[acyl-carrier protein] isomerase: A9404_11930; 3-hydroxyacyl-[acyl-carrier-protein] dehydratase: A9404_00750.
20) trans-Dodec-2-enoyl-[acp] <=> Dodecanoyl-[acyl-carrier protein]. Dodecanoyl-[acyl-carrier protein] + NAD+ <=> trans-Dodec-2-enoyl-[acp] + NADH + H+ (R04724, EC 1.3.1.9). Catalysed by enoyl-[acyl-carrier protein] reductase I: A9404_11740. Alternatively: Dodecanoyl-[acyl-carrier protein] + NADP+ <=> trans-Dodec-2-enoyl-[acp] + NADPH + H+ (R04725, EC 1.3.1.10). Catalysed by enoyl-[acyl-carrier protein] reductase I: A9404_11740.
21) Dodecanoyl-[acyl-carrier protein] + Malonyl-[acyl-carrier protein] => 3-Oxotetradecanoyl-[acp]. Dodecanoyl-[acyl-carrier protein] + Malonyl-[acyl-carrier protein] <=> 3-Oxotetradecanoyl-[acp] + CO2 + Acyl-carrier protein (R04726, EC 2.3.1.179, 2.3.1.41). Catalysed by 3-oxoacyl-[acyl-carrier-protein] synthase I: A9404_11925, A9404_12225; 3-oxoacyl-[acyl-carrier-protein] synthase II: A9404_04235, A9404_05625, A9404_12165.
22) 3-Oxotetradecanoyl-[acp] <=> (3R)-3-Hydroxytetradecanoyl-[acyl-carrier protein]. (3R)-3-Hydroxytetradecanoyl-[acyl-carrier protein] + NADP+ <=> 3-Oxotetradecanoyl-[acp] + NADPH + H+ (R04566, EC 1.1.1.100). Catalysed by 3-oxoacyl-[acyl-carrier protein] reductase: A9404_01410, fabG, A9404_12215.
23) (3R)-3-Hydroxytetradecanoyl-[acyl-carrier protein] <=> trans-Tetradec-2-enoyl-[acp]. (3R)-3-Hydroxytetradecanoyl-[acyl-carrier protein] <=> trans-Tetradec-2-enoyl-[acp] + H2O (R04568, EC 4.2.1.59). Catalysed by 3-hydroxyacyl-[acyl-carrier protein] dehydratase / trans-2-decenoyl-[acyl-carrier protein] isomerase: A9404_11930; 3-hydroxyacyl-[acyl-carrier-protein] dehydratase: A9404_00750.
24) trans-Tetradec-2-enoyl-[acp] <=> Tetradecanoyl-[acp]. Tetradecanoyl-[acp] + NAD+ <=> trans-Tetradec-2-enoyl-[acp] + NADH + H+ (R04966, EC 1.3.1.9). Catalysed by enoyl-[acyl-carrier protein] reductase I: A9404_11740. Alternatively: Tetradecanoyl-[acp] + NADP+ <=> trans-Tetradec-2-enoyl-[acp] + NADPH + H+ (R04967, EC 1.3.1.10). Catalysed by enoyl-[acyl-carrier protein] reductase I: A9404_11740.
25) Tetradecanoyl-[acp] + Malonyl-[acyl-carrier protein] => 3-Oxohexadecanoyl-[acp]. Tetradecanoyl-[acp] + Malonyl-[acyl-carrier protein] <=> 3-Oxohexadecanoyl-[acp] + CO2 + Acyl-carrier protein (R04968, EC 2.3.1.179, 2.3.1.41). Catalysed by 3-oxoacyl-[acyl-carrier-protein] synthase I: A9404_11925, A9404_12225; 3-oxoacyl-[acyl-carrier-protein] synthase II: A9404_04235, A9404_05625, A9404_12165.
26) 3-Oxohexadecanoyl-[acp] <=> (3R)-3-Hydroxypalmitoyl-[acyl-carrier protein]. (3R)-3-Hydroxypalmitoyl-[acyl-carrier protein] + NADP+ <=> 3-Oxohexadecanoyl-[acp] + NADPH + H+ (R04543, EC 1.1.1.100). Catalysed by 3-oxoacyl-[acyl-carrier protein] reductase: A9404_01410, fabG, A9404_12215.
27) (3R)-3-Hydroxypalmitoyl-[acyl-carrier protein] <=> trans-Hexadec-2-enoyl-[acp]. (3R)-3-Hydroxypalmitoyl-[acyl-carrier protein] <=> trans-Hexadec-2-enoyl-[acp] + H2O (R04544, EC 4.2.1.59). Catalysed by 3-hydroxyacyl-[acyl-carrier protein] dehydratase / trans-2-decenoyl-[acyl-carrier protein] isomerase: A9404_11930; 3-hydroxyacyl-[acyl-carrier-protein] dehydratase: A9404_00750.
28) trans-Hexadec-2-enoyl-[acp] <=> Hexadecanoyl-[acp]. Hexadecanoyl-[acp] + NAD+ <=> trans-Hexadec-2-enoyl-[acp] + NADH + H+ (R04969, EC 1.3.1.9). Catalysed by enoyl-[acyl-carrier protein] reductase I: A9404_11740. Alternatively: Hexadecanoyl-[acp] + NADP+ <=> trans-Hexadec-2-enoyl-[acp] + NADPH + H+ (R04970, EC 1.3.1.10). Catalysed by enoyl-[acyl-carrier protein] reductase I: A9404_11740.

[Fatty acid biosynthesis, initiation (module M00082, complete in this genome)]
1) Acetyl-CoA <=> Malonyl-CoA. ATP + Acetyl-CoA + HCO3- <=> ADP + Orthophosphate + Malonyl-CoA (R00742, EC 6.4.1.2). Catalysed by acetyl-CoA carboxylase, biotin carboxylase subunit: A9404_04940; acetyl-CoA carboxylase carboxyl transferase subunit alpha: A9404_04470; acetyl-CoA carboxylase carboxyl transferase subunit beta: A9404_03030; acetyl-CoA carboxylase biotin carboxyl carrier protein: A9404_04935.
2) Malonyl-CoA => Malonyl-[acyl-carrier protein]. Malonyl-CoA + Acyl-carrier protein <=> CoA + Malonyl-[acyl-carrier protein] (R01626, EC 2.3.1.39). Catalysed by [acyl-carrier-protein] S-malonyltransferase: A9404_05640.
3) From the substrate of step 1: Acetyl-CoA => Acetyl-[acyl-carrier protein]. Reaction R01624. No gene is listed for this step.
4) Acetyl-[acyl-carrier protein] + Malonyl-[acyl-carrier protein] => Acetoacetyl-[acp]. Reaction R04355 (A9404_11925, A9404_12225, A9404_04235, A9404_05625, A9404_12165), as in step 1 of module M00083.
* Alternative to steps 3-4: Acetyl-CoA + Malonyl-[acyl-carrier protein] => Acetoacetyl-[acp]. Acetyl-CoA + Malonyl-[acyl-carrier protein] <=> Acetoacetyl-[acp] + CoA + CO2 (R10707, EC 2.3.1.180). Catalysed by 3-oxoacyl-[acyl-carrier-protein] synthase III: A9404_12830.

[Further reactions]
* Acyl-[acyl-carrier protein] + Malonyl-[acyl-carrier protein] => 3-Oxoacyl-[acyl-carrier protein]. Acyl-[acyl-carrier protein] + Malonyl-[acyl-carrier protein] <=> 3-Oxoacyl-[acyl-carrier protein] + CO2 + Acyl-carrier protein (R02768, EC 2.3.1.179, 2.3.1.41). Catalysed by 3-oxoacyl-[acyl-carrier-protein] synthase I: A9404_11925, A9404_12225; 3-oxoacyl-[acyl-carrier-protein] synthase II: A9404_04235, A9404_05625, A9404_12165.
* 3-Oxoacyl-[acyl-carrier protein] <=> (3R)-3-Hydroxyacyl-[acyl-carrier protein]. (3R)-3-Hydroxyacyl-[acyl-carrier protein] + NADP+ <=> 3-Oxoacyl-[acyl-carrier protein] + NADPH + H+ (R02767, EC 1.1.1.100). Catalysed by 3-oxoacyl-[acyl-carrier protein] reductase: A9404_01410, fabG, A9404_12215.
* (3R)-3-Hydroxyacyl-[acyl-carrier protein] <=> trans-2,3-Dehydroacyl-[acyl-carrier protein]. (3R)-3-Hydroxyacyl-[acyl-carrier protein] <=> trans-2,3-Dehydroacyl-[acyl-carrier protein] + H2O (R10208, EC 4.2.1.59). Catalysed by 3-hydroxyacyl-[acyl-carrier protein] dehydratase / trans-2-decenoyl-[acyl-carrier protein] isomerase: A9404_11930; 3-hydroxyacyl-[acyl-carrier-protein] dehydratase: A9404_00750.
* trans-2,3-Dehydroacyl-[acyl-carrier protein] <=> Acyl-[acyl-carrier protein]. Acyl-[acyl-carrier protein] + NAD+ <=> trans-2,3-Dehydroacyl-[acyl-carrier protein] + NADH + H+ (R01403, EC 1.3.1.9). Catalysed by enoyl-[acyl-carrier protein] reductase I: A9404_11740.
* trans-2,3-Dehydroacyl-[acyl-carrier protein] <=> Acyl-[acyl-carrier protein]. Acyl-[acyl-carrier protein] + NADP+ <=> trans-2,3-Dehydroacyl-[acyl-carrier protein] + NADPH + H+ (R01404, EC 1.3.1.10). Catalysed by enoyl-[acyl-carrier protein] reductase I: A9404_11740.
* Hexadecanoyl-[acp] + Malonyl-[acyl-carrier protein] => 3-Oxostearoyl-[acp]. Hexadecanoyl-[acp] + Malonyl-[acyl-carrier protein] <=> 3-Oxostearoyl-[acp] + Acyl-carrier protein + CO2 (R07762, EC 2.3.1.179, 2.3.1.41). Catalysed by 3-oxoacyl-[acyl-carrier-protein] synthase I: A9404_11925, A9404_12225; 3-oxoacyl-[acyl-carrier-protein] synthase II: A9404_04235, A9404_05625, A9404_12165.
* 3-Oxostearoyl-[acp] <=> (3R)-3-Hydroxyoctadecanoyl-[acyl-carrier protein]. 3-Oxostearoyl-[acp] + NADPH + H+ <=> (3R)-3-Hydroxyoctadecanoyl-[acyl-carrier protein] + NADP+ (R07763, EC 1.1.1.100). Catalysed by 3-oxoacyl-[acyl-carrier protein] reductase: A9404_01410, fabG, A9404_12215.
* (3R)-3-Hydroxyoctadecanoyl-[acyl-carrier protein] <=> (2E)-Octadecenoyl-[acp]. (3R)-3-Hydroxyoctadecanoyl-[acyl-carrier protein] <=> (2E)-Octadecenoyl-[acp] + H2O (R07764, EC 2.3.1.-, 4.2.1.-). Catalysed by 3-hydroxyacyl-[acyl-carrier-protein] dehydratase: A9404_00750.
* (2E)-Octadecenoyl-[acp] <=> Octadecanoyl-[acyl-carrier protein]. (2E)-Octadecenoyl-[acp] + NADH + H+ <=> Octadecanoyl-[acyl-carrier protein] + NAD+ (R07765, EC 1.3.1.9). Catalysed by enoyl-[acyl-carrier protein] reductase I: A9404_11740.
* trans-Dec-2-enoyl-[acp] <=> cis-Dec-3-enoyl-[acp] (R07639, EC 5.3.3.14). Catalysed by 3-hydroxyacyl-[acyl-carrier protein] dehydratase / trans-2-decenoyl-[acyl-carrier protein] isomerase: A9404_11930.

[Other genes on the map]
* A9404_03300: acyl carrier protein [K02078]
* A9404_04230: hypothetical protein [K02078]
* A9404_05630: acyl carrier protein [K02078]
* A9404_12160: phosphopantetheine-binding protein [K02078]
* A9404_12170: acyl carrier protein [K02078]

[Modules complete in this genome]
* Fatty acid biosynthesis, initiation (M00082)
* Fatty acid biosynthesis, elongation (M00083)
